A KEGG organism pathway
Organism: Amborella trichopoda (Eukaryotes > Plants > Basal angiosperms > Amborella family)
Projected from a reference pathway through KEGG orthologs, so not all of it need apply to this organism.

## Reactions
- 1-Methylxanthine => 1-Methyluric acid. 1-Methylxanthine + H2O + Oxygen <=> 1-Methyluric acid + Hydrogen peroxide (R07942, EC 1.17.3.2). Catalysed by xanthine dehydrogenase/oxidase: 18432832, 18439972.
- 1,3,7-Trimethyluric acid => 3,6,8-Trimethylallantoin. 1,3,7-Trimethyluric acid + Oxygen + 2 H2O <=> 3,6,8-Trimethylallantoin + CO2 + Hydrogen peroxide (R07981, EC 1.7.3.3). Catalysed by urate oxidase: 18444423.
- 1,7-Dimethylxanthine => 1,7-Dimethyluric acid. 1,7-Dimethylxanthine + Oxygen + H2O <=> 1,7-Dimethyluric acid + Hydrogen peroxide (R07977, EC 1.17.3.2). Catalysed by xanthine dehydrogenase/oxidase: 18432832, 18439972.
- Theobromine => 3,7-Dimethyluric acid. Theobromine + H2O + Oxygen <=> 3,7-Dimethyluric acid + Hydrogen peroxide (R07978, EC 1.17.3.2). Catalysed by xanthine dehydrogenase/oxidase: 18432832, 18439972.
- 7-Methylxanthine => 7-Methyluric acid. 7-Methylxanthine + Oxygen + H2O <=> 7-Methyluric acid + Hydrogen peroxide (R07979, EC 1.17.3.2). Catalysed by xanthine dehydrogenase/oxidase: 18432832, 18439972.

This pathway is Caffeine metabolism - Amborella trichopoda.
KEGG pathway atr00232
Class: Metabolism > Biosynthesis of other secondary metabolites
